Succinyl-CoA degradation in Puccinia graminis f. sp. tritici CRL 75-36-700-3

Class: Ketone metabolism. Proteins placed by automatic annotation (unreviewed entries).

Sub-pathway: acetoacetyl-CoA from succinyl-CoA
Step 1 of 1: 3-oxoacid CoA-transferase (EC 2.8.3.5). Genes: PGTG_02631 (E3JVW5)
  a 3-oxo acid + succinyl-CoA = a 3-oxoacyl-CoA + succinate [RHEA:24564]
